Organism: Pedobacter metabolipauper. Proteins placed by automatic annotation (unreviewed entries).

Sub-pathway: menaquinol from 1,4-dihydroxy-2-naphthoate
Step 2 of 2: demethylmenaquinone methyltransferase (EC 2.1.1.163). Genes: menG (ATK78_3509, A0A4R6SS78)
  a 2-demethylmenaquinol + S-adenosyl-L-methionine = a menaquinol + S-adenosyl-L-homocysteine + H(+) [RHEA:42640]

Not placed at a step:
Member: futalosine hydrolase (EC 3.2.2.26). Genes: mqnB (ATK78_1891, A0A4R6SX46)
  futalosine + H2O = dehypoxanthine futalosine + hypoxanthine [RHEA:25904]
Member: aminodeoxyfutalosine synthase (EC 2.5.1.120). Genes: mqnE (ATK78_1234, A0A4V6PW32)
  3-[(1-carboxyvinyl)-oxy]benzoate + S-adenosyl-L-methionine + H2O = 6-amino-6-deoxyfutalosine + hydrogencarbonate + L-methionine + H(+) [RHEA:33075]
Member: 5,8-dihydroxy-2-naphthoate synthase (EC 4.1.99.29). Genes: mqnD (ATK78_1890, A0A4R6SYE4)
  cyclic dehypoxanthinylfutalosinate = 1,4-dihydroxy-6-naphthoate + dihydroxyacetone [RHEA:33087]
Member: chorismate dehydratase (EC 4.2.1.151). Genes: mqnA (ATK78_1232, A0A4R6T3Z6)
  chorismate = 3-[(1-carboxyvinyl)-oxy]benzoate + H2O [RHEA:40051]

Pathway: menaquinone biosynthesis (quinol/quinone metabolism) in Pedobacter metabolipauper.
